Glutathione redox reactions II

Organism: Eragrostis tef
Source: Plant Reactome R-ETE-1119298

Inferred computationally, by protein orthology, from the curated rice pathway; names of forms and residue numbers follow that pathway's proteins.

Parent pathway: Cofactor biosyntheses

Steps:

Reaction 1: Glutathione-disulfide reductase
Equation: GSSG + NADPH + H+ → 2 GSH + NADP+
Location: cytosol
Catalyst: Glutathione-disulfide reductase., glutathione-disulfide reductase (NADPH) activity (EC 1.8.1.7)
Where:
  GSSG = glutathione disulfide(2-)
  GSH = glutathionate(1-)
  Glutathione-disulfide reductase. = any of Homologues of glutathione-disulfide reductase (LOC_OS02G56850.1), Homologues of glutathione-disulfide reductase (LOC_OS03G06740.1)
  Homologues of glutathione-disulfide reductase (LOC_OS02G56850.1) = any of Et_1B_013390, Et_1A_008593
  Homologues of glutathione-disulfide reductase (LOC_OS03G06740.1) = any of Et_4A_034221, Et_4B_038298
Follows, from another pathway: glutathione peroxidase (in Glutathione redox reactions I)
Leads on, in another pathway, to: glutathione peroxidase (in Glutathione redox reactions I)

Genes (4): Et_1A_008593, Et_1B_013390, Et_4A_034221, Et_4B_038298